Organism: Malus domestica
Source: MapMan bin assignment (PLAZA 5.0)

Arginase (1):
MD07G1119200

Urease (4):
MD13G1114900, MD13G1114100, MD13G1114500, MD13G1115100

Urease accessory protein activities (6):
MD10G1263700, MD05G1285700, MD12G1125200, MD10G1229500, MD10G1003100, MD12G1125400

MapMan bin: Amino acid metabolism > degradation > arginine
Identifier: 4.2.1
Parent bin: Amino acid metabolism > degradation
Child terms with annotated genes: Amino acid metabolism > degradation > arginine > arginase (1); Amino acid metabolism > degradation > arginine > urease (4); Amino acid metabolism > degradation > arginine > urease accessory protein activities (6)
